Glycogen biosynthesis in Paracoccus subflavus

Class: Glycan biosynthesis. Proteins placed by automatic annotation (unreviewed entries).

Member: glucose-1-phosphate adenylyltransferase (EC 2.7.7.27). Genes: glgC (EYE42_03685, A0A4V2JCL5)
  alpha-D-glucose 1-phosphate + ATP + H(+) = ADP-alpha-D-glucose + diphosphate [RHEA:12120]
Member: starch synthase (EC 2.4.1.21). Genes: glgA (EYE42_03690, A0A4Q9GA06)
  [(1->4)-alpha-D-glucosyl](n) + ADP-alpha-D-glucose = [(1->4)-alpha-D-glucosyl](n+1) + ADP + H(+) [RHEA:18189]
Other members. Genes: glgB (EYE42_03680, A0A4Q9G561)
